Organism: Oryza longistaminata
Source: PlantRegMap
Method: promoter motif matches that lie in conserved elements or pass the FunTFBS conservation filter

Targets with a functional binding site (FunTFBS) (37):
KN538687.1_FG012, KN538815.1_FG044, KN539540.1_FG006, KN541667.1_FG003, KN539189.1_FG005, KN538683.1_FG163, KN542211.1_FG001, KN541817.1_FG001, KN538759.1_FG033, KN539049.1_FG004, KN540036.1_FG003, KN539735.1_FG010, KN539021.1_FG013, KN539086.1_FG014, KN540278.1_FG001, KN538950.1_FG008, KN540163.1_FG002, KN539231.1_FG001, KN538841.1_FG004, KN539232.1_FG001, KN539294.1_FG011, KN539283.1_FG010, KN539642.1_FG002, KN539491.1_FG005, KN538736.1_FG022,
KN539726.1_FG005, KN538776.1_FG015, KN539297.1_FG009, KN539586.1_FG007, KN539227.1_FG011, KN540400.1_FG001, KN541134.1_FG003, KN538802.1_FG009, KN538687.1_FG054, KN538684.1_FG186, KN539452.1_FG010, KN539681.1_FG009

Targets with a motif in a conserved element (95):
KN538801.1_FG004, KN540148.1_FG004, KN539605.1_FG004, KN538687.1_FG199, KN538806.1_FG018, KN539100.1_FG014, KN538773.1_FG029, KN538955.1_FG005, KN542748.1_FG001, KN538789.1_FG031, KN538975.1_FG004, KN539011.1_FG014, KN538795.1_FG004, KN539217.1_FG002, KN539156.1_FG001, KN538804.1_FG001, KN538991.1_FG010, KN538682.1_FG132, KN540691.1_FG002, KN542414.1_FG001, KN539185.1_FG009, KN539767.1_FG003, KN538693.1_FG051, KN540274.1_FG004, KN539225.1_FG007,
KN538689.1_FG053, KN538695.1_FG043, KN540466.1_FG006, KN539877.1_FG003, KN539749.1_FG001, KN538715.1_FG126, KN539565.1_FG008, KN539442.1_FG009, KN538685.1_FG108, KN539613.1_FG009, KN540132.1_FG001, KN538911.1_FG018, KN538868.1_FG007, KN539561.1_FG002, KN538955.1_FG017, KN540822.1_FG003, KN539957.1_FG005, KN539454.1_FG002, KN539011.1_FG023, KN538710.1_FG045, KN539337.1_FG013, KN539086.1_FG018, KN538727.1_FG043, KN539478.1_FG011, KN539678.1_FG002,
KN538690.1_FG082, KN539159.1_FG008, KN540108.1_FG003, KN538762.1_FG050, KN541169.1_FG001, KN538934.1_FG011, KN538778.1_FG056, KN538693.1_FG092, KN539441.1_FG003, KN539381.1_FG001, KN538785.1_FG052, KN538950.1_FG007, KN538691.1_FG044, KN539022.1_FG010, KN539278.1_FG012, KN539411.1_FG001, KN541253.1_FG001, KN538719.1_FG041, KN538690.1_FG041, KN540092.1_FG004, KN539245.1_FG001, KN539157.1_FG016, KN540680.1_FG003, KN538710.1_FG042, KN540636.1_FG002,
KN539552.1_FG006, KN541279.1_FG002, KN538999.1_FG011, KN538709.1_FG101, KN538979.1_FG004, KN539363.1_FG008, KN539286.1_FG010, KN540554.1_FG003, KN539030.1_FG012, KN539480.1_FG008, KN539478.1_FG004, KN540953.1_FG002, KN538694.1_FG035, KN538997.1_FG011, KN540881.1_FG005, KN539268.1_FG004, KN540747.1_FG002, KN539230.1_FG007, KN539561.1_FG004, KN538693.1_FG058

Regulon: KN538691.1_FG089 targets
